Organism: Mesobacillus persicus. Proteins placed by automatic annotation (unreviewed entries).

Member: aldose 1-epimerase (EC 5.1.3.3). Genes: SAMN05192533_11722 (A0A1H8IDJ7)
  alpha-D-glucose = beta-D-glucose [RHEA:10264]

Pathway: hexose metabolism (carbohydrate metabolism) in Mesobacillus persicus.
